Coenzyme F420 biosynthesis in Candidatus Methanohalarchaeum thermophilum

Class: Cofactor biosynthesis. Proteins placed by automatic annotation (unreviewed entries).

Other members. Genes: BTN85_0154 (A0A1Q6DTK6)
